1-deoxy-D-xylulose 5-phosphate biosynthesis in Ammonifex degensii KC4

Class: Metabolic intermediate biosynthesis. Proteins placed by automatic annotation (unreviewed entries).

Sub-pathway: 1-deoxy-D-xylulose 5-phosphate from D-glyceraldehyde 3-phosphate and pyruvate
Step 1 of 1: 1-deoxy-D-xylulose-5-phosphate synthase (EC 2.2.1.7). Genes: dxs (Adeg_1398, C9R871)
  D-glyceraldehyde 3-phosphate + pyruvate + H(+) = 1-deoxy-D-xylulose 5-phosphate + CO2 [RHEA:12605]
